EMBL GEMs Vibrio diazotrophicus NBRC 103148: Glycine and Serine Metabolism
Organism: Vibrio diazotrophicus NBRC 103148
10 reactions and 13 genes.
The model file names no subsystems; reactions are grouped by the subsystem or pathway that their identifiers have in BiGG, VMH, KEGG or MetaCyc, so a group may be only a fragment of its pathway.

reaction | equation | compartment | EC | gene rule | PMID
D-serine dehydrogenase | NADP+ + D-Serine <-> 2-Aminomalonate semialdehyde + H+ + NADPH | cytosol | - | AAGA51_RS16730 [WP_042481018_1] | -
L-serine dehydrogenase | NADP+ + L-Serine <-> 2-Aminomalonate semialdehyde + H+ + NADPH | cytosol | 1.1.1.276 | AAGA51_RS21865 [WP_042479720_1] or AAGA51_RS16730 [WP_042481018_1] | -
Glycerate kinase | ATP + (R)-Glycerate -> D-Glycerate 2-phosphate + ADP + H+ | cytosol | 2.7.1.31 | AAGA51_RS15945 [WP_042481430_1] | -
Phosphoglycerate dehydrogenase | 3-Phospho-D-glycerate + NAD+ -> 3-Phosphohydroxypyruvate + H+ + NADH | cytosol | 1.1.1.95 | serA [WP_042484681_1] or AAGA51_RS19885 [WP_042485700_1] | -
Phosphoserine transaminase | 3-Phosphohydroxypyruvate + L-Glutamate -> 2-Oxoglutarate + O-Phospho-L-serine | cytosol | 2.6.1.52 | serC [WP_042488284_1] | -
Phosphoserine phosphatase (L-serine) | H2O + O-Phospho-L-serine -> Phosphate + L-Serine | cytosol | 3.1.3.3 | serB [WP_042480327_1] | -
Glycine hydroxymethyltransferase, reversible | L-Serine + 5,6,7,8-Tetrahydrofolate <-> Glycine + H2O + 5,10-Methylenetetrahydrofolate | cytosol | 2.1.2.1 | glyA [WP_042486497_1] | -
Glycine C-acetyltransferase | Acetyl-CoA + Glycine <-> L-2-Amino-3-oxobutanoate + CoA | cytosol | 2.3.1.37 | AAGA51_RS21940 [WP_042479735_1] | -
L-serine deaminase | L-Serine -> Ammonium + Pyruvate | cytosol | 4.3.1.19 | AAGA51_RS08385 [WP_042487614_1] or tnaA [WP_042489055_1] or ilvA [WP_042489467_1] | -
L-threonine dehydrogenase | NAD+ + L-Threonine -> L-2-Amino-3-oxobutanoate + H+ + NADH | cytosol | 1.1.1.103 | tdh [WP_042479736_1] | -

Genes: AAGA51_RS16730, glyA, AAGA51_RS21940, AAGA51_RS15945, AAGA51_RS21865, serA, AAGA51_RS19885, serC, serB, AAGA51_RS08385, tnaA, ilvA, tdh